Organism: Vireo altiloquus. Proteins placed by automatic annotation (unreviewed entries).

Other members. Genes: Papss2 (VIRALT_R09332, A0A7K5LQJ6), Papss1 (VIRALT_R08291, A0A7K5LTT2)

Pathway: sulfate assimilation (sulfur metabolism) in Vireo altiloquus.
